A KEGG organism pathway
Organism: Allofrancisella guangzhouensis (Prokaryotes > Bacteria > other Gammaproteobacteria > Allofrancisella)
The steps and any description are KEGG's general ones. This genome's genes are matched to them by orthology.

Reaction sequence 1
1. Acetyl-[acyl-carrier protein] + Malonyl-[acyl-carrier protein] => Acetoacetyl-[acp]. Acetyl-[acyl-carrier protein] + Malonyl-[acyl-carrier protein] <=> Acetoacetyl-[acp] + CO2 + Acyl-carrier protein (R04355, EC 2.3.1.179). Catalysed by 3-oxoacyl-[acyl-carrier-protein] synthase II: SD28_06025.
2. Acetoacetyl-[acp] <=> (3R)-3-Hydroxybutanoyl-[acyl-carrier protein]. (3R)-3-Hydroxybutanoyl-[acyl-carrier protein] + NADP+ <=> Acetoacetyl-[acp] + NADPH + H+ (R04533, EC 1.1.1.100). Catalysed by 3-oxoacyl-[acyl-carrier protein] reductase: fabG (SD28_06035).
3. (3R)-3-Hydroxybutanoyl-[acyl-carrier protein] <=> But-2-enoyl-[acyl-carrier protein]. (3R)-3-Hydroxybutanoyl-[acyl-carrier protein] <=> But-2-enoyl-[acyl-carrier protein] + H2O (R04428, EC 4.2.1.59). Catalysed by 3-hydroxyacyl-[acyl-carrier-protein] dehydratase: SD28_03375.
4. But-2-enoyl-[acyl-carrier protein] <=> Butyryl-[acp]. Butyryl-[acp] + NAD+ <=> But-2-enoyl-[acyl-carrier protein] + NADH + H+ (R04429, EC 1.3.1.9). Catalysed by enoyl-[acyl-carrier protein] reductase I: SD28_03865. Alternatively: Butyryl-[acp] + NADP+ <=> But-2-enoyl-[acyl-carrier protein] + NADPH + H+ (R04430, EC 1.3.1.10). Catalysed by enoyl-[acyl-carrier protein] reductase I: SD28_03865.
5. Butyryl-[acp] + Malonyl-[acyl-carrier protein] => 3-Oxohexanoyl-[acp]. Butyryl-[acp] + Malonyl-[acyl-carrier protein] <=> 3-Oxohexanoyl-[acp] + CO2 + Acyl-carrier protein (R04952, EC 2.3.1.179). Catalysed by 3-oxoacyl-[acyl-carrier-protein] synthase II: SD28_06025.
6. 3-Oxohexanoyl-[acp] <=> (3R)-3-Hydroxyhexanoyl-[acyl-carrier protein]. (3R)-3-Hydroxyhexanoyl-[acyl-carrier protein] + NADP+ <=> 3-Oxohexanoyl-[acp] + NADPH + H+ (R04953, EC 1.1.1.100). Catalysed by 3-oxoacyl-[acyl-carrier protein] reductase: fabG.
7. (3R)-3-Hydroxyhexanoyl-[acyl-carrier protein] <=> trans-Hex-2-enoyl-[acp]. (3R)-3-Hydroxyhexanoyl-[acyl-carrier protein] <=> trans-Hex-2-enoyl-[acp] + H2O (R04954, EC 4.2.1.59). Catalysed by 3-hydroxyacyl-[acyl-carrier-protein] dehydratase: SD28_03375.
8. trans-Hex-2-enoyl-[acp] <=> Hexanoyl-[acp]. Hexanoyl-[acp] + NAD+ <=> trans-Hex-2-enoyl-[acp] + NADH + H+ (R04955, EC 1.3.1.9). Catalysed by enoyl-[acyl-carrier protein] reductase I: SD28_03865. Alternatively: Hexanoyl-[acp] + NADP+ <=> trans-Hex-2-enoyl-[acp] + NADPH + H+ (R04956, EC 1.3.1.10). Catalysed by enoyl-[acyl-carrier protein] reductase I: SD28_03865.
9. Hexanoyl-[acp] + Malonyl-[acyl-carrier protein] => 3-Oxooctanoyl-[acp]. Hexanoyl-[acp] + Malonyl-[acyl-carrier protein] <=> 3-Oxooctanoyl-[acp] + CO2 + Acyl-carrier protein (R04957, EC 2.3.1.179). Catalysed by 3-oxoacyl-[acyl-carrier-protein] synthase II: SD28_06025.
10. 3-Oxooctanoyl-[acp] <=> (3R)-3-Hydroxyoctanoyl-[acyl-carrier protein]. (3R)-3-Hydroxyoctanoyl-[acyl-carrier protein] + NADP+ <=> 3-Oxooctanoyl-[acp] + NADPH + H+ (R04536, EC 1.1.1.100). Catalysed by 3-oxoacyl-[acyl-carrier protein] reductase: fabG.
11. (3R)-3-Hydroxyoctanoyl-[acyl-carrier protein] <=> trans-Oct-2-enoyl-[acp]. (3R)-3-Hydroxyoctanoyl-[acyl-carrier protein] <=> trans-Oct-2-enoyl-[acp] + H2O (R04537, EC 4.2.1.59). Catalysed by 3-hydroxyacyl-[acyl-carrier-protein] dehydratase: SD28_03375.
12. trans-Oct-2-enoyl-[acp] <=> Octanoyl-[acp]. Octanoyl-[acp] + NAD+ <=> trans-Oct-2-enoyl-[acp] + NADH + H+ (R04958, EC 1.3.1.9). Catalysed by enoyl-[acyl-carrier protein] reductase I: SD28_03865. Alternatively: Octanoyl-[acp] + NADP+ <=> trans-Oct-2-enoyl-[acp] + NADPH + H+ (R04959, EC 1.3.1.10). Catalysed by enoyl-[acyl-carrier protein] reductase I: SD28_03865.
13. Octanoyl-[acp] + Malonyl-[acyl-carrier protein] => 3-Oxodecanoyl-[acp]. Octanoyl-[acp] + Malonyl-[acyl-carrier protein] <=> 3-Oxodecanoyl-[acp] + CO2 + Acyl-carrier protein (R04960, EC 2.3.1.179). Catalysed by 3-oxoacyl-[acyl-carrier-protein] synthase II: SD28_06025.
14. 3-Oxodecanoyl-[acp] <=> (3R)-3-Hydroxydecanoyl-[acyl-carrier protein]. (3R)-3-Hydroxydecanoyl-[acyl-carrier protein] + NADP+ <=> 3-Oxodecanoyl-[acp] + NADPH (R04534, EC 1.1.1.100). Catalysed by 3-oxoacyl-[acyl-carrier protein] reductase: fabG.
15. (3R)-3-Hydroxydecanoyl-[acyl-carrier protein] <=> trans-Dec-2-enoyl-[acp]. (3R)-3-Hydroxydecanoyl-[acyl-carrier protein] <=> trans-Dec-2-enoyl-[acp] + H2O (R04535, EC 4.2.1.59). Catalysed by 3-hydroxyacyl-[acyl-carrier-protein] dehydratase: SD28_03375.
16. trans-Dec-2-enoyl-[acp] <=> Decanoyl-[acp]. Decanoyl-[acp] + NAD+ <=> trans-Dec-2-enoyl-[acp] + NADH + H+ (R04961, EC 1.3.1.9). Catalysed by enoyl-[acyl-carrier protein] reductase I: SD28_03865. Alternatively: Decanoyl-[acp] + NADP+ <=> trans-Dec-2-enoyl-[acp] + NADPH + H+ (R04962, EC 1.3.1.10). Catalysed by enoyl-[acyl-carrier protein] reductase I: SD28_03865.
17. Decanoyl-[acp] + Malonyl-[acyl-carrier protein] => 3-Oxododecanoyl-[acp]. Decanoyl-[acp] + Malonyl-[acyl-carrier protein] <=> 3-Oxododecanoyl-[acp] + CO2 + Acyl-carrier protein (R04963, EC 2.3.1.179). Catalysed by 3-oxoacyl-[acyl-carrier-protein] synthase II: SD28_06025.
18. 3-Oxododecanoyl-[acp] <=> (3R)-3-Hydroxydodecanoyl-[acyl-carrier protein]. (3R)-3-Hydroxydodecanoyl-[acyl-carrier protein] + NADP+ <=> 3-Oxododecanoyl-[acp] + NADPH + H+ (R04964, EC 1.1.1.100). Catalysed by 3-oxoacyl-[acyl-carrier protein] reductase: fabG.
19. (3R)-3-Hydroxydodecanoyl-[acyl-carrier protein] <=> trans-Dodec-2-enoyl-[acp]. (3R)-3-Hydroxydodecanoyl-[acyl-carrier protein] <=> trans-Dodec-2-enoyl-[acp] + H2O (R04965, EC 4.2.1.59). Catalysed by 3-hydroxyacyl-[acyl-carrier-protein] dehydratase: SD28_03375.
20. trans-Dodec-2-enoyl-[acp] <=> Dodecanoyl-[acyl-carrier protein]. Dodecanoyl-[acyl-carrier protein] + NAD+ <=> trans-Dodec-2-enoyl-[acp] + NADH + H+ (R04724, EC 1.3.1.9). Catalysed by enoyl-[acyl-carrier protein] reductase I: SD28_03865. Alternatively: Dodecanoyl-[acyl-carrier protein] + NADP+ <=> trans-Dodec-2-enoyl-[acp] + NADPH + H+ (R04725, EC 1.3.1.10). Catalysed by enoyl-[acyl-carrier protein] reductase I: SD28_03865.
21. Dodecanoyl-[acyl-carrier protein] + Malonyl-[acyl-carrier protein] => 3-Oxotetradecanoyl-[acp]. Dodecanoyl-[acyl-carrier protein] + Malonyl-[acyl-carrier protein] <=> 3-Oxotetradecanoyl-[acp] + CO2 + Acyl-carrier protein (R04726, EC 2.3.1.179). Catalysed by 3-oxoacyl-[acyl-carrier-protein] synthase II: SD28_06025.
22. 3-Oxotetradecanoyl-[acp] <=> (3R)-3-Hydroxytetradecanoyl-[acyl-carrier protein]. (3R)-3-Hydroxytetradecanoyl-[acyl-carrier protein] + NADP+ <=> 3-Oxotetradecanoyl-[acp] + NADPH + H+ (R04566, EC 1.1.1.100). Catalysed by 3-oxoacyl-[acyl-carrier protein] reductase: fabG.
23. (3R)-3-Hydroxytetradecanoyl-[acyl-carrier protein] <=> trans-Tetradec-2-enoyl-[acp]. (3R)-3-Hydroxytetradecanoyl-[acyl-carrier protein] <=> trans-Tetradec-2-enoyl-[acp] + H2O (R04568, EC 4.2.1.59). Catalysed by 3-hydroxyacyl-[acyl-carrier-protein] dehydratase: SD28_03375.
24. trans-Tetradec-2-enoyl-[acp] <=> Tetradecanoyl-[acp]. Tetradecanoyl-[acp] + NAD+ <=> trans-Tetradec-2-enoyl-[acp] + NADH + H+ (R04966, EC 1.3.1.9). Catalysed by enoyl-[acyl-carrier protein] reductase I: SD28_03865. Alternatively: Tetradecanoyl-[acp] + NADP+ <=> trans-Tetradec-2-enoyl-[acp] + NADPH + H+ (R04967, EC 1.3.1.10). Catalysed by enoyl-[acyl-carrier protein] reductase I: SD28_03865.
25. Tetradecanoyl-[acp] + Malonyl-[acyl-carrier protein] => 3-Oxohexadecanoyl-[acp]. Tetradecanoyl-[acp] + Malonyl-[acyl-carrier protein] <=> 3-Oxohexadecanoyl-[acp] + CO2 + Acyl-carrier protein (R04968, EC 2.3.1.179). Catalysed by 3-oxoacyl-[acyl-carrier-protein] synthase II: SD28_06025.
26. 3-Oxohexadecanoyl-[acp] <=> (3R)-3-Hydroxypalmitoyl-[acyl-carrier protein]. (3R)-3-Hydroxypalmitoyl-[acyl-carrier protein] + NADP+ <=> 3-Oxohexadecanoyl-[acp] + NADPH + H+ (R04543, EC 1.1.1.100). Catalysed by 3-oxoacyl-[acyl-carrier protein] reductase: fabG.
27. (3R)-3-Hydroxypalmitoyl-[acyl-carrier protein] <=> trans-Hexadec-2-enoyl-[acp]. (3R)-3-Hydroxypalmitoyl-[acyl-carrier protein] <=> trans-Hexadec-2-enoyl-[acp] + H2O (R04544, EC 4.2.1.59). Catalysed by 3-hydroxyacyl-[acyl-carrier-protein] dehydratase: SD28_03375.
28. trans-Hexadec-2-enoyl-[acp] <=> Hexadecanoyl-[acp]. Hexadecanoyl-[acp] + NAD+ <=> trans-Hexadec-2-enoyl-[acp] + NADH + H+ (R04969, EC 1.3.1.9). Catalysed by enoyl-[acyl-carrier protein] reductase I: SD28_03865. Alternatively: Hexadecanoyl-[acp] + NADP+ <=> trans-Hexadec-2-enoyl-[acp] + NADPH + H+ (R04970, EC 1.3.1.10). Catalysed by enoyl-[acyl-carrier protein] reductase I: SD28_03865.

Reaction sequence 2 (genes listed for only part of it)
1. Acetyl-CoA <=> Malonyl-CoA. ATP + Acetyl-CoA + HCO3- <=> ADP + Orthophosphate + Malonyl-CoA (R00742, EC 6.4.1.2). Catalysed by acetyl-CoA carboxylase, biotin carboxylase subunit: SD28_07050; acetyl-CoA carboxylase carboxyl transferase subunit alpha: SD28_03155; acetyl-CoA carboxylase carboxyl transferase subunit beta: SD28_02460; acetyl-CoA carboxylase biotin carboxyl carrier protein: SD28_07045.
2. Malonyl-CoA => Malonyl-[acyl-carrier protein]. Malonyl-CoA + Acyl-carrier protein <=> CoA + Malonyl-[acyl-carrier protein] (R01626, EC 2.3.1.39). Catalysed by [acyl-carrier-protein] S-malonyltransferase: SD28_06040.
3. From the substrate of step 1: Acetyl-CoA => Acetyl-[acyl-carrier protein]. Reaction R01624. No gene is listed for this step.
4. Acetyl-[acyl-carrier protein] + Malonyl-[acyl-carrier protein] => Acetoacetyl-[acp]. Reaction R04355 (SD28_06025), as in step 1 of reaction sequence 1.
Alternative to steps 3-4: Acetyl-CoA + Malonyl-[acyl-carrier protein] => Acetoacetyl-[acp]. Acetyl-CoA + Malonyl-[acyl-carrier protein] <=> Acetoacetyl-[acp] + CoA + CO2 (R10707, EC 2.3.1.180). Catalysed by 3-oxoacyl-[acyl-carrier-protein] synthase III: SD28_06045.

Further reactions
Hexadecanoic acid => Palmitoyl-CoA. ATP + Hexadecanoic acid + CoA <=> AMP + Palmitoyl-CoA + Diphosphate (R01280, EC 6.2.1.3). Catalysed by long-chain-fatty-acid---CoA ligase: SD28_04070, SD28_06820.
Acyl-[acyl-carrier protein] + Malonyl-[acyl-carrier protein] => 3-Oxoacyl-[acyl-carrier protein]. Acyl-[acyl-carrier protein] + Malonyl-[acyl-carrier protein] <=> 3-Oxoacyl-[acyl-carrier protein] + CO2 + Acyl-carrier protein (R02768, EC 2.3.1.179). Catalysed by 3-oxoacyl-[acyl-carrier-protein] synthase II: SD28_06025.
3-Oxoacyl-[acyl-carrier protein] <=> (3R)-3-Hydroxyacyl-[acyl-carrier protein]. (3R)-3-Hydroxyacyl-[acyl-carrier protein] + NADP+ <=> 3-Oxoacyl-[acyl-carrier protein] + NADPH + H+ (R02767, EC 1.1.1.100). Catalysed by 3-oxoacyl-[acyl-carrier protein] reductase: fabG.
(3R)-3-Hydroxyacyl-[acyl-carrier protein] <=> trans-2,3-Dehydroacyl-[acyl-carrier protein]. (3R)-3-Hydroxyacyl-[acyl-carrier protein] <=> trans-2,3-Dehydroacyl-[acyl-carrier protein] + H2O (R10208, EC 4.2.1.59). Catalysed by 3-hydroxyacyl-[acyl-carrier-protein] dehydratase: SD28_03375.
trans-2,3-Dehydroacyl-[acyl-carrier protein] <=> Acyl-[acyl-carrier protein]. Acyl-[acyl-carrier protein] + NAD+ <=> trans-2,3-Dehydroacyl-[acyl-carrier protein] + NADH + H+ (R01403, EC 1.3.1.9). Catalysed by enoyl-[acyl-carrier protein] reductase I: SD28_03865.
trans-2,3-Dehydroacyl-[acyl-carrier protein] <=> Acyl-[acyl-carrier protein]. Acyl-[acyl-carrier protein] + NADP+ <=> trans-2,3-Dehydroacyl-[acyl-carrier protein] + NADPH + H+ (R01404, EC 1.3.1.10). Catalysed by enoyl-[acyl-carrier protein] reductase I: SD28_03865.
Hexadecanoyl-[acp] + Malonyl-[acyl-carrier protein] => 3-Oxostearoyl-[acp]. Hexadecanoyl-[acp] + Malonyl-[acyl-carrier protein] <=> 3-Oxostearoyl-[acp] + Acyl-carrier protein + CO2 (R07762, EC 2.3.1.179). Catalysed by 3-oxoacyl-[acyl-carrier-protein] synthase II: SD28_06025.
3-Oxostearoyl-[acp] <=> (3R)-3-Hydroxyoctadecanoyl-[acyl-carrier protein]. 3-Oxostearoyl-[acp] + NADPH + H+ <=> (3R)-3-Hydroxyoctadecanoyl-[acyl-carrier protein] + NADP+ (R07763, EC 1.1.1.100). Catalysed by 3-oxoacyl-[acyl-carrier protein] reductase: fabG.
(3R)-3-Hydroxyoctadecanoyl-[acyl-carrier protein] <=> (2E)-Octadecenoyl-[acp]. (3R)-3-Hydroxyoctadecanoyl-[acyl-carrier protein] <=> (2E)-Octadecenoyl-[acp] + H2O (R07764, EC 2.3.1.-, 4.2.1.-). Catalysed by 3-hydroxyacyl-[acyl-carrier-protein] dehydratase: SD28_03375.
(2E)-Octadecenoyl-[acp] <=> Octadecanoyl-[acyl-carrier protein]. (2E)-Octadecenoyl-[acp] + NADH + H+ <=> Octadecanoyl-[acyl-carrier protein] + NAD+ (R07765, EC 1.3.1.9). Catalysed by enoyl-[acyl-carrier protein] reductase I: SD28_03865.
Long-chain fatty acid => Long-chain acyl-CoA. ATP + Long-chain fatty acid + CoA <=> AMP + Diphosphate + Long-chain acyl-CoA (R00390, EC 6.2.1.3). Catalysed by long-chain-fatty-acid---CoA ligase: SD28_04070, SD28_06820.

Compounds on the reference map, across all species
Acetyl-CoA; Malonyl-CoA; Palmitoyl-CoA; Acyl-[acyl-carrier protein]; Acyl-carrier protein; Hexadecanoic acid; Malonate; Long-chain fatty acid; 3-Oxoacyl-[acyl-carrier protein]; trans-2,3-Dehydroacyl-[acyl-carrier protein]; (9Z)-Octadecenoic acid; Oleoyl-[acyl-carrier protein]; Malonyl-[acyl-carrier protein]; (3R)-3-Hydroxyacyl-[acyl-carrier protein]; Octadecanoic acid; Decanoic acid; Dodecanoic acid; Long-chain acyl-CoA; Acetyl-[acyl-carrier protein]; Octadecanoyl-[acyl-carrier protein]; cis-Dec-3-enoyl-[acp]; But-2-enoyl-[acyl-carrier protein]; (3R)-3-Hydroxybutanoyl-[acyl-carrier protein]; (3R)-3-Hydroxydecanoyl-[acyl-carrier protein]; (3R)-3-Hydroxyoctanoyl-[acyl-carrier protein]; (3R)-3-Hydroxypalmitoyl-[acyl-carrier protein]; (3R)-3-Hydroxytetradecanoyl-[acyl-carrier protein]; Dodecanoyl-[acyl-carrier protein]; Acetoacetyl-[acp]; Butyryl-[acp]; 3-Oxohexanoyl-[acp]; (3R)-3-Hydroxyhexanoyl-[acyl-carrier protein]; trans-Hex-2-enoyl-[acp]; Hexanoyl-[acp]; 3-Oxooctanoyl-[acp]; trans-Oct-2-enoyl-[acp]; Octanoyl-[acp]; 3-Oxodecanoyl-[acp]; trans-Dec-2-enoyl-[acp]; Decanoyl-[acp]; 3-Oxododecanoyl-[acp]; (3R)-3-Hydroxydodecanoyl-[acyl-carrier protein]; trans-Dodec-2-enoyl-[acp]; 3-Oxotetradecanoyl-[acp]; trans-Tetradec-2-enoyl-[acp]; Tetradecanoyl-[acp]; 3-Oxohexadecanoyl-[acp]; trans-Hexadec-2-enoyl-[acp]; Hexadecanoyl-[acp]; Octanoic acid; Tetradecanoic acid; (9Z)-Hexadecenoic acid; 3-Oxostearoyl-[acp]; (3R)-3-Hydroxyoctadecanoyl-[acyl-carrier protein]; (2E)-Octadecenoyl-[acp]; Hexadecenoyl-[acyl-carrier protein]; Long-chain acyl-[acyl-carrier protein]; n-7 Unsaturated acyl-[acyl-carrier protein]

The pathway described above: Fatty acid biosynthesis - Allofrancisella guangzhouensis
KEGG pathway fgu00061
Class: Metabolism > Lipid metabolism

Modules complete in this genome
beta-Oxidation, acyl-CoA synthesis (M00086)
Fatty acid biosynthesis, initiation (M00082)
Fatty acid biosynthesis, elongation (M00083)

Related pathways
Citrate cycle (TCA cycle); Fatty acid degradation; Glycerolipid metabolism; Glycerophospholipid metabolism; Pyruvate metabolism; Lipoic acid metabolism
